Alpha-ribazole biosynthesis in Mycobacterium stomatepiae

Class: Nucleoside biosynthesis. Proteins placed by automatic annotation (unreviewed entries).

Sub-pathway: alpha-ribazole from 5,6-dimethylbenzimidazole
Step 1 of 2: nicotinate-nucleotide--dimethylbenzimidazole phosphoribosyltransferase (EC 2.4.2.21). Genes: cobT (MSTO_01880, A0A7I7Q0Y7)
  5,6-dimethylbenzimidazole + nicotinate beta-D-ribonucleotide = alpha-ribazole 5'-phosphate + nicotinate + H(+) [RHEA:11196]
